Methylglyoxal degradation in Brachypodium distachyon

Class: Secondary metabolite metabolism. Proteins placed by automatic annotation (unreviewed entries).

Sub-pathway: (R)-lactate from methylglyoxal
Step 1 of 2: lactoylglutathione lyase (EC 4.4.1.5). Genes: LOC100839089 (I1HKT1), LOC100839008 (I1HZJ3), LOC100838011 (I1I0X2), LOC100825073 (I1IWE9)
  (R)-S-lactoylglutathione = methylglyoxal + glutathione [RHEA:19069]
